Aminobenzoate degradation - Blastococcus sp. PRF04-17
KEGG pathway blap00627
Organism: Blastococcus sp. PRF04-17 (Prokaryotes > Bacteria > Actinomycetota > Blastococcus)
The steps and any description are KEGG's general ones. This genome's genes are matched to them by orthology.
Class: Metabolism > Xenobiotics biodegradation and metabolism

Reactions:
  Benzoyl phosphate => Benzoate. Benzoyl phosphate + H2O <=> Benzoate + Orthophosphate (R01421, EC 3.6.1.7). Catalysed by acylphosphatase: MVA48_21655.
  4-Hydroxybenzaldehyde => 4-Hydroxybenzoate. 4-Hydroxybenzaldehyde + NAD+ + H2O <=> 4-Hydroxybenzoate + NADH + H+ (R01293, EC 1.2.1.28). Catalysed by benzaldehyde dehydrogenase (NAD): MVA48_02550.
  Benzaldehyde => Benzoate. Benzaldehyde + NAD+ + H2O <=> Benzoate + NADH + H+ (R01419, EC 1.2.1.28). Catalysed by benzaldehyde dehydrogenase (NAD): MVA48_02550.
  Crotonoyl-CoA => (S)-3-Hydroxybutanoyl-CoA. (S)-3-Hydroxybutanoyl-CoA <=> Crotonoyl-CoA + H2O (R03026, EC 4.2.1.17). Catalysed by enoyl-CoA hydratase: MVA48_00310.
  Thiobenzamide => Thiobenzamide S-oxide. Thiobenzamide + Oxygen + NADPH + H+ <=> Thiobenzamide S-oxide + NADP+ + H2O (R07836, EC 1.14.13.-). Catalysed by monooxygenase: MVA48_02140.
  Thiobenzamide S-oxide => Thiobenzamide S,S-dioxide. Thiobenzamide S-oxide + NADPH + H+ + Oxygen <=> Thiobenzamide S,S-dioxide + NADP+ + H2O (R07837, EC 1.14.13.-). Catalysed by monooxygenase: MVA48_02140.
  Benzonitrile => Benzoate. Benzonitrile + 2 H2O <=> Benzoate + Ammonia (R05591, EC 3.5.5.1). Catalysed by nitrilase: MVA48_08525.
  Benzamide => Benzoate. Benzamide + H2O <=> Benzoate + Ammonia (R05590, EC 3.5.1.4). Catalysed by amidase: MVA48_01535, MVA48_16835.
